Polyketide sugar unit biosynthesis - Paenibacillus mucilaginosus KNP414
KEGG pathway pms00523
Organism: Paenibacillus mucilaginosus KNP414 (Prokaryotes > Bacteria > Bacilli > Paenibacillus)
The steps and any description are KEGG's general ones. This genome's genes are matched to them by orthology.
Class: Metabolism > Metabolism of terpenoids and polyketides

dTDP-L-Rha biosynthesis, Glc-1P => dTDP-L-Rha (module M00793, complete in this genome):
1) D-Glucose 1-phosphate => dTDP-glucose. dTTP + D-Glucose 1-phosphate <=> Diphosphate + dTDP-glucose (R02328, EC 2.7.7.24). Catalysed by glucose-1-phosphate thymidylyltransferase: spsI (KNP414_06547).
2) dTDP-glucose => dTDP-4-oxo-6-deoxy-D-glucose. dTDP-glucose <=> dTDP-4-oxo-6-deoxy-D-glucose + H2O (R06513, EC 4.2.1.46). Catalysed by dTDP-glucose 4,6-dehydratase: KNP414_05370, rfbB (KNP414_06546).
3) dTDP-4-oxo-6-deoxy-D-glucose <=> dTDP-4-dehydro-beta-L-rhamnose (R06514, EC 5.1.3.13). Catalysed by dTDP-4-dehydrorhamnose 3,5-epimerase: spsL (KNP414_06544).
4) dTDP-4-dehydro-beta-L-rhamnose => dTDP-L-rhamnose. dTDP-L-rhamnose + NADP+ <=> dTDP-4-dehydro-beta-L-rhamnose + NADPH + H+ (R02777, EC 1.1.1.133). Catalysed by dTDP-4-dehydrorhamnose reductase: KNP414_06545.

Modules complete in this genome:
- dTDP-L-Rha biosynthesis, Glc-1P => dTDP-L-Rha (M00793)
